Pathway: beta-Lactam resistance - Planococcus maritimus
KEGG pathway pmat01501
Organism: Planococcus maritimus (Prokaryotes > Bacteria > Bacilli > Planococcus)
The steps and any description are KEGG's general ones. This genome's genes are matched to them by orthology.
Only part of this genome's gene assignments is listed here.
Class: Human Diseases > Drug resistance: antimicrobial

[Interactions and regulation (reference wiring, genes placed by orthology)]
* beta-Lactam antibiotics inhibits BBI11_07245 [pbp1b] and BBI11_02275 [abcA].
* beta-Lactam antibiotics indirectly activates BBI11_11675 [oppC]/BBI11_11670 [oppD].

[Genes]
* BBI11_07245: peptidoglycan glycosyltransferase [K03693]
* BBI11_11675: peptide ABC transporter permease [K15582]
* BBI11_11670: peptide ABC transporter ATP-binding protein [K15583]
* BBI11_02275: multidrug ABC transporter permease [K18104; EC 7.6.2.2]
